Pentose and glucuronate interconversions - Flavobacterium branchiophilum
KEGG pathway fbr00040
Organism: Flavobacterium branchiophilum (Prokaryotes > Bacteria > Bacteroidota > Flavobacterium)
Projected from a reference pathway through KEGG orthologs, so not all of it need apply to this organism.
Only part of this genome's gene assignments is listed here.
Class: Metabolism > Carbohydrate metabolism

Galacturonate degradation, bacteria, galacturonate => pyruvate + glyceraldehyde-3P (module M00631, complete in this genome)
1. D-Galacturonate <=> D-Tagaturonate (R01983, EC 5.3.1.12). Catalysed by glucuronate isomerase: uxaC (FBFL15_2674).
2. D-Tagaturonate => D-Altronate. D-Altronate + NAD+ <=> D-Tagaturonate + NADH + H+ (R02555, EC 1.1.1.58). Catalysed by tagaturonate reductase: uxaB (FBFL15_2670).
3. D-Altronate => 2-Dehydro-3-deoxy-D-gluconate. D-Altronate <=> 2-Dehydro-3-deoxy-D-gluconate + H2O (R01540, EC 4.2.1.7). Catalysed by altronate hydrolase: uxaA (FBFL15_2669).
4. 2-Dehydro-3-deoxy-D-gluconate <=> 2-Dehydro-3-deoxy-6-phospho-D-gluconate. ATP + 2-Dehydro-3-deoxy-D-gluconate <=> ADP + 2-Dehydro-3-deoxy-6-phospho-D-gluconate (R01541, EC 2.7.1.45). Catalysed by 2-dehydro-3-deoxygluconokinase: kdgK (FBFL15_2673).
5. 2-Dehydro-3-deoxy-6-phospho-D-gluconate <=> Pyruvate + D-Glyceraldehyde 3-phosphate. 2-Dehydro-3-deoxy-6-phospho-D-gluconate <=> D-Glyceraldehyde 3-phosphate + Pyruvate (R05605, EC 4.1.2.14). Catalysed by 2-dehydro-3-deoxyphosphogluconate aldolase / (4S)-4-hydroxy-2-oxoglutarate aldolase: FBFL15_2672.

Further reactions
  UDP-glucose <=> UDP-glucuronate. UDP-glucose + H2O + 2 NAD+ <=> UDP-glucuronate + 2 NADH + 2 H+ (R00286, EC 1.1.1.22). Catalysed by UDPglucose 6-dehydrogenase: ugd (FBFL15_0737).
  Pectin => Pectate. Pectin + n H2O <=> n Methanol + Pectate (R02362, EC 3.1.1.11). Catalysed by pectinesterase: FBFL15_2660.
  D-Glucuronate <=> D-Fructuronate (R01482, EC 5.3.1.12). Catalysed by glucuronate isomerase: uxaC.
  5-Dehydro-4-deoxy-D-glucuronate <=> (4S)-4,6-Dihydroxy-2,5-dioxohexanoate (R04383, EC 5.3.1.17). Catalysed by 4-deoxy-L-threo-5-hexosulose-uronate ketol-isomerase: kduI (FBFL15_2676).
  D-Ribulose 5-phosphate <=> D-Xylulose 5-phosphate (R01529, EC 5.1.3.1). Catalysed by ribulose-phosphate 3-epimerase: rpe (FBFL15_0719).

Modules complete in this genome
  Galacturonate degradation, bacteria, galacturonate => pyruvate + glyceraldehyde-3P (M00631)
